A KEGG organism pathway
Organism: Gloeobacter violaceus (Prokaryotes > Bacteria > Cyanobacteriota > Gloeobacter)
Projected from a reference pathway through KEGG orthologs, so not all of it need apply to this organism.

[Reaction sequence 1]
1. D-Fructose 6-phosphate <=> D-Mannose 6-phosphate. D-Mannose 6-phosphate <=> D-Fructose 6-phosphate (R00772, EC 5.3.1.8). Catalysed by mannose-6-phosphate isomerase: glr2138.
2. D-Mannose 6-phosphate <=> D-Mannose 1-phosphate (R01818, EC 5.4.2.8). Catalysed by mannose-1-phosphate guanylyltransferase / phosphomannomutase: gll3341.
3. D-Mannose 1-phosphate => GDP-mannose. GTP + D-Mannose 1-phosphate <=> Diphosphate + GDP-mannose (R00885, EC 2.7.7.13). Catalysed by mannose-1-phosphate guanylyltransferase: gll2200, gll3084, rfbM (glr3480); mannose-1-phosphate guanylyltransferase / phosphomannomutase: gll3341.

[Reaction sequence 2]
1. GDP-mannose => GDP-4-dehydro-6-deoxy-D-mannose. GDP-mannose <=> GDP-4-dehydro-6-deoxy-D-mannose + H2O (R00888, EC 4.2.1.47). Catalysed by GDPmannose 4,6-dehydratase: gll0763, gll0764.
2. GDP-4-dehydro-6-deoxy-D-mannose => GDP-L-fucose. GDP-L-fucose + NADP+ <=> GDP-4-dehydro-6-deoxy-D-mannose + NADPH + H+ (R05692, EC 1.1.1.271). Catalysed by GDP-L-fucose synthase: ORF_ID:glr3792 (glr3792).

[Further reactions]
D-Fructose => D-Fructose 6-phosphate. ATP + D-Fructose <=> ADP + D-Fructose 6-phosphate (R00760, EC 2.7.1.4). Catalysed by fructokinase: gll0502.
D-Fructose 1,6-bisphosphate => D-Fructose 6-phosphate. D-Fructose 1,6-bisphosphate + H2O <=> D-Fructose 6-phosphate + Orthophosphate (R00762, EC 3.1.3.11). Catalysed by fructose-1,6-bisphosphatase I: fbp (glr3129); fructose-1,6-bisphosphatase II / sedoheptulose-1,7-bisphosphatase: fbp (glr3342).
D-Fructose 1,6-bisphosphate <=> D-Glyceraldehyde 3-phosphate. D-Fructose 1,6-bisphosphate <=> Glycerone phosphate + D-Glyceraldehyde 3-phosphate (R01068, EC 4.1.2.13). Catalysed by fructose-bisphosphate aldolase, class II: fda (gll0752); fructose-bisphosphate aldolase, class I: fda (gll1025).
D-Glyceraldehyde 3-phosphate <=> Glycerone phosphate (R01015, EC 5.3.1.1). Catalysed by triosephosphate isomerase (TIM): tpi (gll1040).
D-Fructose 1-phosphate <=> Glycerone phosphate + D-Glyceraldehyde (R02568, EC 4.1.2.13). Catalysed by fructose-bisphosphate aldolase, class II: fda; fructose-bisphosphate aldolase, class I: fda.
D-Sorbitol <=> D-Fructose. D-Sorbitol + NAD+ <=> D-Fructose + NADH + H+ (R00875, EC 1.1.1.14). Catalysed by L-iditol 2-dehydrogenase: ORF_ID:glr0369 (glr0369), glr0940.
D-Allose 6-phosphate <=> D-Allulose 6-phosphate (R09030, EC 5.3.1.6). Catalysed by ribose 5-phosphate isomerase B: gll1688.

Name of this pathway: Fructose and mannose metabolism - Gloeobacter violaceus
KEGG pathway gvi00051
Class: Metabolism > Carbohydrate metabolism

[Modules complete in this genome]
GDP-L-Fuc biosynthesis, GDP-Man => GDP-L-Fuc (M01016)
GDP-Man biosynthesis, Fru-6P => GDP-Man (M01000)
